Porphyrin metabolism in Oncorhynchus tshawytscha
Subsystem of 74940 (GEMsforTrophicLevels), a genome-scale metabolic model of Oncorhynchus tshawytscha. It holds 22 reactions and 43 genes.

- 2-amino-3-oxoadipate + H+ => 5-aminolevulinate + CO2 in the mitochondria. HMR_4657 (EC 2.3.1.37), encoded by LOC112222112 or alas1 or LOC112222206 or ENSOTSG00005024994 or LOC112249165 or alas2. PMID 7592562.
- 2 5-aminolevulinate => H+ + 2 H2O + porphobilinogen in the cytosol. HMR_4744 (EC 4.2.1.24), encoded by LOC112220410 or LOC112230966. PMID 15144063, 2394940.
- H2O + 4 porphobilinogen => 4 H+ + hydroxymethylbilane + 4 NH3 in the cytosol. HMR_4746 (EC 2.5.1.61), encoded by hmbsa or LOC112244707 or hmbsb. PMID 1418238.
- hydroxymethylbilane => H2O + uroporphyrinogen III in the cytosol. HMR_4748 (EC 4.2.1.75), encoded by uros. PMID 3138984, 6466301, 7092213.
- 4 H+ + uroporphyrinogen III => 4 CO2 + coproporphyrinogen III in the cytosol. HMR_4750 (EC 4.1.1.37), encoded by LOC112226930 or LOC112260482.
- coproporphyrinogen III + 2 H+ + O2 => 2 CO2 + 2 H2O + protoporphyrinogen IX in the cytosol. HMR_4752 (EC 1.3.3.3), encoded by LOC112252026 or ENSOTSG00005047532. PMID 11248690, 16176984, 16239244.
- 3 O2 + protoporphyrinogen IX => 3 H2O2 + protoporphyrin in the cytosol. HMR_4757 (EC 1.3.3.4), encoded by ppox or ENSOTSG00005032715 or LOC112245878.
- coproporphyrin III + 6 H+ <=> coproporphyrinogen III in the cytosol. HMR_4770, no gene assigned. PMID 11281297.
- 6 H+ + uroporphyrin III <=> uroporphyrinogen III in the cytosol. HMR_4768, no gene assigned. PMID 11281297.
- 6 H+ + uroporphyrin I <=> uroporphyrinogen III in the cytosol. HMR_4769, no gene assigned. PMID 11281297.
- H2O + uroporphyrinogen I <=> hydroxymethylbilane in the cytosol. HMR 4771, no gene assigned.
- 3 O2 + protoporphyrinogen IX => 3 H2O2 + protoporphyrin in the mitochondria. HMR_4755 (EC 1.3.3.4), encoded by ppox or ENSOTSG00005032715 or LOC112245878. PMID 14535846, 16621625, 9578577.
- Fe2+ [mitochondria] + protoporphyrin [mitochondria] => 2 H+ [cytosol] + heme [mitochondria]. HMR_4758 (EC 4.99.1.1), encoded by fech. PMID 11175906, 11215517, 11853551, 11947230, 1624416, 182145, 2310748, 3196293, 3702737, 406931, 6425295, 7309736, 8818224, 9712849, 9808757.
- apocytochrome-C + heme => cytochrome-C in the mitochondria. HMR_4762 (EC 4.4.1.17), encoded by LOC112227047 or LOC112215541.
- 4 H+ + uroporphyrinogen I => 4 CO2 + coproporphyrinogen I in the cytosol. Uroporphyrinogen Decarboxylase (EC 4.1.1.37), encoded by LOC112226930 or LOC112260482. PMID 17360334.
- coproporphyrin I + 6 H+ <=> coproporphyrinogen I in the cytosol. HMR_4773, no gene assigned. PMID 11281297.
- 4 Fe2+ + 4 H+ + O2 => 4 Fe3+ + 2 H2O in the extracellular. HMR_3991 (EC 1.16.3.1), encoded by ENSOTSG00005008230 or LOC112224143 or ENSOTSG00005009530 or fxn or ENSOTSG00005023413 or hps3 or cp or LOC112251119 or ENSOTSG00005040033 or ENSOTSG00005041565. PMID 16405854, 2154449, 9162052, 9722559.
- ascorbate + 2 Fe3+ => dehydroascorbic acid + 2 Fe2+ + 2 H+ in the extracellular. HMR_6395 (EC 1.-.-.-), encoded by LOC112236571 or LOC112225232.
- 3 FADH2 + 2 H+ + hemoglobin + 3 O2 => biliverdin + CO + 3 FAD + Fe3+ + globin + 3 H2O in the cytosol. HMR_4763 (EC 1.14.99.3), encoded by LOC112234596 or ENSOTSG00005036064 or LOC112247024 or LOC121846003 or ENSOTSG00005045492.
- biliverdin + H+ + NADH => bilirubin + NAD+ in the cytosol. HMR_4764 (EC 1.3.1.24), encoded by ENSOTSG00005003960 or ENSOTSG00005016382 or LOC112265119 or LOC112260526.
- biliverdin + H+ + NADPH => bilirubin + NADP+ in the cytosol. HMR_8634 (EC 1.5.1.30, 1.3.1.24), encoded by ENSOTSG00005003960 or ENSOTSG00005016382 or LOC112265119 or LOC112260526.
- globin + heme => hemoglobin in the cytosol. HMR_9717, no gene assigned.